abscisic acid degradation by glucosylation

Organism: Triticum urartu
Source: WheataCyc enzyme list, placed on PMN pathways by enzyme name (computationally predicted pathway/genome database)

Identifier: PWY-5272
Synonyms: abscisic acid inactivation; abscisic acid degradation II; ABA conjugation pathway; abscisic acid conjugation pathway
Pathway class: Abscisic Acid Degradation; Metabolite Interconversion
Linked pathways: 2-cis-abscisate -> abscisic acid biosynthesis
Expected taxonomic range: Embryophyta
Evidence in the reference record: author statement, experimental
References: PMID 15862093, 12114582

Summary (from the reference record of this pathway):
General Information: The plant hormone abscisic acid (ABA) is involved in the regulation of several crucial physiological and developmental processes in plants, as well as in the adaptative responses to environmental stresses. The regulation of these processes hinges on the size of the bioactive ABA pool. This pool is thought to be maintained through a finely tuned equilibrium between ABA biosynthesis and catabolism. Among the ABA catabolic pathways, the 8'-hydroxylation pathway leading to the formation of phaseic acid (PA) appears to be the major regulation point. Another important ABA catabolic route operates through the conjugation of ABA (or its hydroxylated derivatives such as PA) with glucose. One of the most widespread conjugates is β-D-glucopyranosyl abscisate (ABA-GE) [PMID 16662451]. ABA conjugates are thought to be physiologically inactive and to accumulate in vacuoles as the plant matures [PMID 16664479]. Recently, however, ABA-GE was postulated to be involved in the long-distance transport of ABA through the vascular system [PMID 11741037]. About this pathway: The glucosylation of ABA to form ABA-GE has been shown to be catalyzed by a number of glucosyltransferases from Adzuki bean and Arabidopsis thaliana [PMID 12114582]. These enzymes require UDP-glucose as substrate for the reaction. They tend to be able to use a variety of substrates such as indole-3-acetate or trans-cinnamate. The existence of a β-glucosidase able to catalyze the release of ABA from ABA-GE has been reported in crude extracts of barley leaves, more specifically in the intercellular washing fluid [PMID 10948220].

Reactions in order:
1. UDP-α-D-glucose + 2-cis-abscisate => β-D-glucopyranosyl abscisate + UDP (EC 2.4.1.263; RXN-8155)
   enzyme: abscisic acid glucosyltransferase, encoded by TuG1812G0200000229.01, TuG1812G0700000529.01
   follows step 2
2. β-D-glucopyranosyl abscisate + H2O => 2-cis-abscisate + D-glucopyranose + H+ (EC 3.2.1.175; RXN-11469)
   no enzyme is linked to this step in the database

Genes (2): TuG1812G0200000229.01, TuG1812G0700000529.01
